Organism: Isoalcanivorax pacificus W11-5. Proteins placed by automatic annotation (unreviewed entries).

Member: phosphatidylglycerol--prolipoprotein diacylglyceryl transferase (EC 2.5.1.145). Genes: lgt (S7S_01125, A0A0B4XF45)
  L-cysteinyl-[prolipoprotein] + a 1,2-diacyl-sn-glycero-3-phospho-(1'-sn-glycerol) = an S-1,2-diacyl-sn-glyceryl-L-cysteinyl-[prolipoprotein] + sn-glycerol 1-phosphate + H(+) [RHEA:56712]

Pathway: lipoprotein biosynthesis (diacylglyceryl transfer) (protein modification) in Isoalcanivorax pacificus W11-5.
